Myosin light chain kinase, smooth muscle (Titin homolog, ttn-1, UniProt Q8ISF4)

Organism: Caenorhabditis elegans
EC: 2.7.11.1

Function:
Serine/threonine-protein kinase (PubMed:18390597, PubMed:20346955). Key component in the assembly and functioning of muscles. By providing connections at the level of individual microfilaments, it contributes to the fine balance of forces between the two halves of the sarcomere. The size and extensibility of the cross-links are the main determinants of sarcomere extensibility properties of muscle. In non-muscle cells, seems to play a role in chromosome condensation and chromosome segregation during mitosis. Might link the lamina network to chromatin or nuclear actin, or both during interphase (By similarity).

Regulation:
Myosin light chain kinase, smooth muscle activates (+) Myosin regulatory light chain 2, ventricular/cardiac muscle isoform